Organism: Ananas comosus
Source: MapMan bin assignment (PLAZA 5.0)

Lactoyl-glutathione lyase (4):
Aco004429, Aco008873, Aco029375, LOC109720385

Hydroxy-acyl-glutathione hydrolase (2):
Aco011390, LOC109708852

Glutathione-independent glyoxalase (1):
- LOC109703514 (protein DJ-1 homolog D)

D-lactate dehydrogenase (2):
Aco005152, Aco002195

MapMan bin: Cellular respiration > glycolysis > methylglyoxal degradation
Identifier: 2.1.2
Parent bin: Cellular respiration > glycolysis
Child terms with annotated genes: Cellular respiration > glycolysis > methylglyoxal degradation > lactoyl-glutathione lyase (GLX1) (4); Cellular respiration > glycolysis > methylglyoxal degradation > hydroxy-acyl-glutathione hydrolase (GLX2) (2); Cellular respiration > glycolysis > methylglyoxal degradation > glutathione-independent glyoxalase (GLY-III) (1); Cellular respiration > glycolysis > methylglyoxal degradation > D-lactate dehydrogenase (2)
